Pentose and glucuronate interconversions - Paraburkholderia terrae
KEGG pathway pter00040
Organism: Paraburkholderia terrae (Prokaryotes > Bacteria > Betaproteobacteria > Paraburkholderia)
Genes are placed on KEGG's reference pathway by orthology. The organism may not use every step.
Class: Metabolism > Carbohydrate metabolism

[Reactions]
  UDP-glucose <=> UDP-glucuronate. UDP-glucose + H2O + 2 NAD+ <=> UDP-glucuronate + 2 NADH + 2 H+ (R00286, EC 1.1.1.22). Catalysed by UDPglucose 6-dehydrogenase: C2L65_03975, C2L65_08000, C2L65_21560.
  D-Glucuronate <=> L-Gulonate. L-Gulonate + NADP+ <=> D-Glucuronate + NADPH + H+ (R01481, EC 1.1.1.2). Catalysed by alcohol dehydrogenase (NADP+): C2L65_23745.
  Xylitol <=> D-Xylulose. Xylitol + NAD+ <=> D-Xylulose + NADH + H+ (R01896, EC 1.1.1.9). Catalysed by D-xylulose reductase: C2L65_27170.
  D-Xylulose <=> D-Xylulose 5-phosphate. ATP + D-Xylulose <=> ADP + D-Xylulose 5-phosphate (R01639, EC 2.7.1.17). Catalysed by xylulokinase: C2L65_02440, xylB (C2L65_02515), xylB (C2L65_07160), xylB (C2L65_43305).
  Pectate => Digalacturonate. Pectate + H2O <=> Digalacturonate + Pectate (R02360, EC 3.2.1.15). Catalysed by polygalacturonase: C2L65_08435.
  D-Glucose 1-phosphate => UDP-glucose. UTP + D-Glucose 1-phosphate <=> Diphosphate + UDP-glucose (R00289, EC 2.7.7.9). Catalysed by UTP--glucose-1-phosphate uridylyltransferase: galU (C2L65_04950), galU (C2L65_07910), galU (C2L65_12815).
  D-Fructuronate <=> D-Mannonate. D-Mannonate + NAD+ <=> D-Fructuronate + NADH + H+ (R02454, EC 1.1.1.57). Catalysed by fructuronate reductase: C2L65_07845.
  D-Mannonate <=> 2-Dehydro-3-deoxy-D-gluconate. D-Mannonate <=> 2-Dehydro-3-deoxy-D-gluconate + H2O (R05606, EC 4.2.1.8). Catalysed by mannonate dehydratase: C2L65_07850.
  D-Altronate => 2-Dehydro-3-deoxy-D-gluconate. D-Altronate <=> 2-Dehydro-3-deoxy-D-gluconate + H2O (R01540, EC 4.2.1.7). Catalysed by altronate dehydratase large subunit: C2L65_28935.
  D-Xylose => D-Xylonolactone. D-Xylose + NAD+ <=> D-Xylonolactone + NADH + H+ (R01429, EC 1.1.1.175). Catalysed by D-xylose 1-dehydrogenase: C2L65_13490.
  D-Xylonate <=> 2-Dehydro-3-deoxy-D-xylonate. D-Xylonate <=> 2-Dehydro-3-deoxy-D-xylonate + H2O (R02429, EC 4.2.1.82). Catalysed by xylonate dehydratase: C2L65_19575.
  2,5-Dioxopentanoate => 2-Oxoglutarate. 2,5-Dioxopentanoate + NADP+ + H2O <=> 2-Oxoglutarate + NADPH + H+ (R00264, EC 1.2.1.26). Catalysed by 2,5-dioxopentanoate dehydrogenase: C2L65_17570, C2L65_18390, C2L65_19440, C2L65_30145, C2L65_31350, C2L65_33910.
  D-Xylose <=> D-Xylulose (R01432, EC 5.3.1.5). Catalysed by xylose isomerase: xylA (C2L65_12280).
  Pectate => D-Galacturonate. Pectate + H2O <=> D-Galacturonate + Pectate (R01982, EC 3.2.1.15). Catalysed by polygalacturonase: C2L65_08435.
  5-Dehydro-4-deoxy-D-glucuronate <=> (4S)-4,6-Dihydroxy-2,5-dioxohexanoate (R04383, EC 5.3.1.17). Catalysed by 4-deoxy-L-threo-5-hexosulose-uronate ketol-isomerase: C2L65_37705.
  2-Dehydro-3-deoxy-D-gluconate <=> (4S)-4,6-Dihydroxy-2,5-dioxohexanoate. 2-Dehydro-3-deoxy-D-gluconate + NAD+ <=> (4S)-4,6-Dihydroxy-2,5-dioxohexanoate + NADH + H+ (R01542, EC 1.1.1.127). Catalysed by 2-dehydro-3-deoxy-D-gluconate 5-dehydrogenase: kduD (C2L65_37710).
  D-Ribulose 5-phosphate <=> D-Xylulose 5-phosphate (R01529, EC 5.1.3.1). Catalysed by ribulose-phosphate 3-epimerase: C2L65_13940.
  D-Ribulose <=> D-Ribulose 5-phosphate. ATP + D-Ribulose <=> ADP + D-Ribulose 5-phosphate (R01526, EC 2.7.1.16). Catalysed by ribulokinase: C2L65_02555.
  D-Ribulose 1-phosphate <=> Glycerone phosphate + Glycolaldehyde (R12696, EC 4.1.2.17). Catalysed by L-fuculose-phosphate aldolase: C2L65_41375.
  L-Ribulose <=> L-Ribulose 5-phosphate. ATP + L-Ribulose <=> ADP + L-Ribulose 5-phosphate (R02439, EC 2.7.1.16). Catalysed by ribulokinase: C2L65_02555.
  Ribitol <=> D-Ribulose. Ribitol + NAD+ <=> D-Ribulose + NADH + H+ (R01895, EC 1.1.1.56). Catalysed by ribitol 2-dehydrogenase: C2L65_43310.
  D-Arabitol <=> D-Xylulose. D-Arabitol + NAD+ <=> D-Xylulose + NADH + H+ (R05604, EC 1.1.1.11). Catalysed by D-arabinitol 4-dehydrogenase: C2L65_02520.

[Compounds on the reference map, across all species]
Pyruvate; 2-Oxoglutarate; UDP-glucose; D-Glucose 1-phosphate; Glycerone phosphate; Glycerol; UDP-glucuronate; D-Xylose; D-Glucuronate; D-Ribulose 5-phosphate; 2-Dehydro-3-deoxy-D-gluconate; D-Arabinose; D-Xylulose 5-phosphate; L-Arabinose; Glycolaldehyde; D-Ribulose; D-Xylulose; L-Xylulose; D-Galacturonate; Xylitol; 2,5-Dioxopentanoate; Pectate; Ribitol; D-Lyxose; D-Xylonate; L-Ribulose; D-Mannonate; L-Arabitol; D-Tagaturonate; 3-Dehydro-L-gulonate; Pectin; CDP-ribitol; L-Gulonate; D-Altronate; D-Fructuronate; D-Ribitol 5-phosphate; L-Ribulose 5-phosphate; L-Lyxose; D-Arabitol; D-Xylonolactone; Digalacturonate; L-Glyceraldehyde; D-Xylono-1,4-lactone; beta-D-Glucuronoside; L-Xylulose 5-phosphate; 2-Dehydro-3-deoxy-D-xylonate; 5-Dehydro-4-deoxy-D-glucuronate; (4S)-4,6-Dihydroxy-2,5-dioxohexanoate; (4R,5S)-4,5,6-Trihydroxy-2,3-dioxohexanoate; D-Glucuronate 1-phosphate; L-Xylonate; L-Lyxonate; 4-(4-Deoxy-alpha-D-gluc-4-enuronosyl)-D-galacturonate; L-Xylulose 1-phosphate; 3-Dehydro-L-gulonate 6-phosphate; L-Galactonate; 2-Dehydro-3-deoxy-L-galactonate; 3,6-Anhydro-alpha-L-galactopyranose; 3,6-Anhydro-L-galactonate; D-Ribulose 1-phosphate; 4-Deoxy-L-threo-hex-4-enopyranuronate

[Related pathways]
  Glycolysis / Gluconeogenesis; Citrate cycle (TCA cycle); Pentose phosphate pathway; Galactose metabolism; Ascorbate and aldarate metabolism; Amino sugar and nucleotide sugar metabolism; Glycerolipid metabolism; Inositol phosphate metabolism; Riboflavin metabolism
